A KEGG organism pathway
Organism: Flavobacterium collinsii (Prokaryotes > Bacteria > Bacteroidota > Flavobacterium)
Genes are placed on KEGG's reference pathway by orthology. The organism may not use every step.

Reaction sequence 1
1. D-Galacturonate <=> D-Tagaturonate (R01983, EC 5.3.1.12). Catalysed by glucuronate isomerase: uxaC (TRV642_3741).
2. D-Tagaturonate => D-Altronate. D-Altronate + NAD+ <=> D-Tagaturonate + NADH + H+ (R02555, EC 1.1.1.58). Catalysed by tagaturonate reductase: uxaB (TRV642_3737).
3. D-Altronate => 2-Dehydro-3-deoxy-D-gluconate. D-Altronate <=> 2-Dehydro-3-deoxy-D-gluconate + H2O (R01540, EC 4.2.1.7). Catalysed by altronate hydrolase: TRV642_3736.
4. 2-Dehydro-3-deoxy-D-gluconate <=> 2-Dehydro-3-deoxy-6-phospho-D-gluconate. ATP + 2-Dehydro-3-deoxy-D-gluconate <=> ADP + 2-Dehydro-3-deoxy-6-phospho-D-gluconate (R01541, EC 2.7.1.45). Catalysed by 2-dehydro-3-deoxygluconokinase: TRV642_0670, TRV642_3740.
5. 2-Dehydro-3-deoxy-6-phospho-D-gluconate <=> Pyruvate + D-Glyceraldehyde 3-phosphate. 2-Dehydro-3-deoxy-6-phospho-D-gluconate <=> D-Glyceraldehyde 3-phosphate + Pyruvate (R05605, EC 4.1.2.14). Catalysed by 2-dehydro-3-deoxyphosphogluconate aldolase / (4S)-4-hydroxy-2-oxoglutarate aldolase: TRV642_0671, TRV642_3739.

Further reactions
- UDP-glucose <=> UDP-glucuronate. UDP-glucose + H2O + 2 NAD+ <=> UDP-glucuronate + 2 NADH + 2 H+ (R00286, EC 1.1.1.22). Catalysed by UDPglucose 6-dehydrogenase: rkpK (TRV642_0355).
- beta-D-Glucuronoside => D-Glucuronate. H2O + beta-D-Glucuronoside <=> D-Glucuronate + Alcohol (R01478, EC 3.2.1.31). Catalysed by beta-glucuronidase: TRV642_3716.
- D-Glucuronate <=> D-Fructuronate (R01482, EC 5.3.1.12). Catalysed by glucuronate isomerase: uxaC.
- D-Mannonate <=> 2-Dehydro-3-deoxy-D-gluconate. D-Mannonate <=> 2-Dehydro-3-deoxy-D-gluconate + H2O (R05606, EC 4.2.1.8). Catalysed by mannonate dehydratase: uxuA (TRV642_3707).
- 2,5-Dioxopentanoate => 2-Oxoglutarate. 2,5-Dioxopentanoate + NADP+ + H2O <=> 2-Oxoglutarate + NADPH + H+ (R00264, EC 1.2.1.26). Catalysed by 2,5-dioxopentanoate dehydrogenase: TRV642_0207.
- Pectate => 4-(4-Deoxy-alpha-D-gluc-4-enuronosyl)-D-galacturonate. Pectate <=> 4-(4-Deoxy-alpha-D-gluc-4-enuronosyl)-D-galacturonate + Pectate (R02361, EC 4.2.2.2). Catalysed by pectate lyase: TRV642_2784.
- 5-Dehydro-4-deoxy-D-glucuronate <=> (4S)-4,6-Dihydroxy-2,5-dioxohexanoate (R04383, EC 5.3.1.17). Catalysed by 4-deoxy-L-threo-5-hexosulose-uronate ketol-isomerase: kduI (TRV642_3743).
- 4-Deoxy-L-threo-hex-4-enopyranuronate <=> 5-Dehydro-4-deoxy-D-glucuronate (R13196, EC 4.2.99.25). Catalysed by unsaturated pyranuronate lyase: kdgF (TRV642_2351).
- D-Ribulose 5-phosphate <=> D-Xylulose 5-phosphate (R01529, EC 5.1.3.1). Catalysed by ribulose-phosphate 3-epimerase: rpe (TRV642_1432).

Name of this pathway: Pentose and glucuronate interconversions - Flavobacterium collinsii
KEGG pathway fcs00040
Class: Metabolism > Carbohydrate metabolism

Modules complete in this genome
- Galacturonate degradation, bacteria, galacturonate => pyruvate + glyceraldehyde-3P (M00631)
